Pathway: Integrated stress response (ISR) signaling pathway - Rhizobium sullae
KEGG pathway rsul04156
Organism: Rhizobium sullae (Prokaryotes > Bacteria > Alphaproteobacteria > Rhizobium)
The steps and any description are KEGG's general ones. This genome's genes are matched to them by orthology.
Class: Cellular Processes > Cell growth and death

[Genes]
  htpG (N2599_23625): molecular chaperone HtpG [K04079]
  N2599_04970: tRNA-Ile [K14230]
  N2599_13690: tRNA-Met [K14230]
  N2599_14175: tRNA-Met [K14230]
  N2599_15885: tRNA-Met [K14230]
  N2599_18370: tRNA-Met [K14230]
  dnaK (N2599_19065): molecular chaperone DnaK [K04043]
  groL (N2599_02090): chaperonin GroEL [K04077; EC 5.6.1.7]
  groL (N2599_23315): chaperonin GroEL [K04077; EC 5.6.1.7]
  groL (N2599_25065): chaperonin GroEL [K04077; EC 5.6.1.7]
  groL (N2599_26015): chaperonin GroEL [K04077; EC 5.6.1.7]
  groL (N2599_34955): chaperonin GroEL [K04077; EC 5.6.1.7]
  groL (N2599_37105): chaperonin GroEL [K04077; EC 5.6.1.7]
  N2599_16210: gamma-glutamylcyclotransferase [K07232; EC 4.3.2.7]
